Organism: Solanum lycopersicum
Source: PlantRegMap
Method: promoter scan with the factor's binding motif, no further support

Genes with the motif in their promoter (441):
Solyc11g069210.1, Solyc03g095230.2, Solyc05g054660.1, Solyc10g062150.1, Solyc03g046470.2, Solyc04g026090.1, Solyc02g021080.1, Solyc12g013600.1, Solyc10g005930.1, Solyc09g089690.2, SYR1, Solyc08g041770.2, Solyc10g008720.2, Solyc08g065740.1, Solyc03g081220.1, Solyc01g007060.2, Solyc12g056830.1, Solyc02g067920.2, Solyc02g005000.1, Solyc08g061690.1, Solyc09g018820.1, PHO1a, Solyc01g097220.1, Solyc06g019150.1, Solyc09g008820.2,
Solyc03g065090.1, Solyc01g096700.2, Solyc02g036270.2, Solyc03g081270.1, LAX3, Solyc04g074630.2, Solyc12g087860.1, Solyc07g047920.1, Solyc08g083330.2, Solyc06g063170.2, Solyc10g036610.1, Solyc06g073590.2, Solyc11g044970.1, Solyc07g044970.1, MED20, Solyc00g074830.1, Solyc02g080930.1, Solyc01g099680.2, Solyc08g076000.2, Solyc03g115280.1, Solyc04g009930.1, Solyc07g032190.1, Solyc02g089730.1, ST1, Solyc06g071230.2,
Solyc01g080570.2, Solyc12g019540.1, Solyc06g051430.2, Solyc01g009640.1, Solyc11g039420.1, Solyc04g072790.1, Solyc03g117060.2, Solyc10g045060.1, Solyc03g046190.1, G, Solyc09g089970.1, Solyc04g055200.2, Solyc03g065140.1, Solyc05g041230.1, Solyc01g107590.2, Solyc08g006680.2, Solyc02g078170.1, Solyc03g113530.2, Solyc08g061330.1, Solyc04g018080.2, Solyc04g071280.1, Solyc12g088040.1, Solyc06g007420.1, Solyc05g007620.1, Solyc07g052110.2,
Solyc12g011100.1, Solyc01g091610.1, Solyc09g057750.1, Solyc03g093960.1, Solyc08g080560.1, Solyc01g013790.1, Solyc01g013840.1, Solyc09g011670.2, Solyc12g008960.1, Solyc09g098570.1, THT1-3, Solyc09g075200.2, Solyc02g091960.2, Solyc06g073220.1, Solyc00g324530.1, Solyc10g054730.1, Solyc00g005160.1, Solyc00g085370.1, Solyc07g018180.1, Solyc01g088840.1, Solyc05g007630.2, Solyc09g010600.1, Solyc01g100390.2, Solyc10g055230.1, Solyc03g121190.2,
Solyc08g062330.2, Solyc03g116030.2, Solyc03g033790.2, Solyc04g014650.2, Solyc12g005720.1, Solyc05g021360.1, Solyc09g059410.1, GAL83, Solyc03g044170.1, Solyc05g025680.1, Solyc02g088480.2, Solyc09g075930.1, Solyc01g028900.2, Solyc05g051860.2, Solyc10g007850.2, Solyc03g013560.1, Solyc04g072000.2, Solyc08g075550.2, Solyc02g014030.1, Solyc11g021240.1, Solyc01g111490.1, Solyc05g013300.1, Solyc12g062290.1, Solyc09g012020.1, Solyc03g006220.2,
Solyc11g027790.1, Solyc01g089890.2, Solyc04g008570.2, Solyc02g070870.2, Asc-1, Solyc00g005100.1, Solyc11g043210.1, Solyc03g121510.2, Solyc03g114890.2, Solyc07g064640.2, Solyc02g078070.1, XET2, Solyc04g025620.1, Solyc08g014290.1, Solyc02g093120.2, Solyc06g084190.2, Solyc01g009490.1, Solyc10g051290.1, Solyc02g032950.2, Solyc03g006720.1, Solyc01g111800.2, Solyc00g025520.1, Solyc07g007200.2, Solyc04g015210.2, Solyc09g014960.1,
Solyc07g052720.2, Solyc09g072520.1, Solyc01g091110.2, Solyc01g058620.1, Solyc06g076970.2, Solyc05g009550.2, Solyc03g093040.2, Solyc11g068930.1, Solyc12g097080.1, Solyc09g011870.1, Solyc11g066150.1, Solyc06g076080.1, Solyc09g089790.2, RPL3, Solyc08g076010.2, Solyc05g046000.2, Solyc12g035600.1, Solyc05g007790.2, Solyc10g045690.1, Solyc10g074600.1, Solyc11g072570.1, Solyc12g005170.1, Solyc02g068820.1, Solyc00g011670.1, Solyc09g059330.1,
Solyc03g071800.1, Solyc04g078280.2, Solyc12g056610.1, Solyc07g006680.1, Solyc03g005130.1, Solyc09g014470.1, Solyc11g005220.1, Solyc01g108960.1, Solyc10g054940.1, Solyc03g058610.1, Solyc08g041740.1, Solyc09g015900.1, Solyc06g019160.1, Solyc06g072650.1, Solyc03g112960.1, Solyc10g062300.1, Solyc00g015770.1, Solyc00g017750.1, Solyc11g017190.1, Solyc12g038720.1, Solyc04g005240.1, Solyc06g019130.1, Solyc06g005080.2, Solyc02g080920.1, Solyc02g092900.1,
Solyc09g059300.1, CCS, Solyc05g007260.2, Solyc01g005490.2, Solyc08g068530.2, Solyc08g048050.1, Solyc01g093980.2, Solyc03g120600.2, Solyc08g014240.2, Solyc02g069250.2, CYP85A3, Solyc12g056330.1, Solyc01g008780.2, Solyc08g005120.2, Solyc12g088100.1, Solyc00g007930.1, Solyc04g081540.2, Solyc07g026630.1, Solyc06g068480.2, Solyc01g106990.1, Solyc08g076060.2, Solyc06g074300.2, Solyc03g096750.1, Solyc06g069320.2, Solyc10g019090.1,
Solyc05g026500.1, Solyc06g075500.2, Solyc05g016680.1, Solyc10g086380.1, Solyc09g061920.1, Solyc10g018350.1, Solyc06g060700.1, Solyc11g011610.1, Solyc02g071970.1, Solyc00g094550.1, Solyc04g074620.1, Solyc01g096990.2, Solyc12g017870.1, Solyc01g049800.1, Solyc09g016930.1, Solyc06g034030.2, Solyc01g011460.1, Solyc10g080510.1, Solyc04g081570.2, Solyc10g086350.1, Solyc09g011400.1, Solyc08g080180.1, Solyc01g096980.1, Solyc00g097760.1, Solyc02g091000.2,
Solyc10g018840.1, Solyc07g055390.1, Solyc01g009320.1, Solyc10g078610.1, Solyc01g079940.2, Solyc01g080760.2, Solyc03g006990.1, Solyc09g018530.1, Solyc05g006000.2, Solyc00g015760.1, Solyc09g092420.1, Solyc02g005600.1, Solyc09g055570.2, Solyc10g044700.1, Solyc12g088020.1, Solyc01g016910.1, Solyc11g061850.1, Solyc07g024000.2, Solyc04g056290.2, Solyc11g069650.1, Solyc06g062660.2, Solyc03g019910.2, Solyc01g044270.2, Solyc04g077430.2, Solyc03g051730.1,
RPL37, Solyc11g045470.1, Solyc07g042650.1, Solyc04g079680.2, Solyc01g105180.2, Solyc03g116780.2, Solyc06g010230.2, Solyc10g081670.1, Solyc08g007050.1, ABCB24, Solyc03g013410.1, Solyc03g013390.1, Solyc03g071790.1, Solyc12g049370.1, FYFL, Solyc02g080130.2, Solyc01g017040.1, Solyc08g065510.1, ERF-J1, Solyc01g106400.2, Solyc02g070290.2, Solyc07g061930.1, Solyc11g005940.1, Solyc10g061910.1, Solyc04g025780.1,
Solyc11g011620.1, Solyc12g010280.1, Solyc09g015110.1, Solyc05g024400.1, Solyc10g050840.1, Solyc06g063180.1, Solyc10g012150.1, EDS1, Solyc01g080590.2, Solyc00g007060.2, Solyc02g082910.2, Solyc05g054840.2, Solyc12g044370.1, Solyc00g010540.1, Solyc07g009510.1, Solyc01g087510.1, Solyc07g049450.2, Solyc10g044870.1, GH3-3, Solyc06g082660.2, Solyc08g065340.1, Solyc02g076830.1, Solyc06g048670.2, Solyc05g021480.1, Solyc02g069270.2,
Solyc09g072810.2, Solyc04g050210.1, Solyc12g005970.1, Solyc07g042760.1, Solyc03g117490.2, Solyc02g079730.2, Solyc09g010020.2, Solyc09g031870.2, Solyc01g105940.2, Solyc01g018050.1, Solyc11g005550.1, Solyc03g095180.2, Solyc01g103610.2, Solyc01g057030.1, Solyc09g014560.1, Solyc01g079150.2, Solyc03g033770.1, Solyc03g120110.2, Solyc02g079120.1, Solyc03g124030.2, Solyc11g030380.1, Solyc01g079690.2, JJH1, Solyc11g073010.1, Solyc09g014760.2,
Solyc00g005490.1, CPT4, Solyc07g061870.1, Solyc10g052500.1, Solyc12g056260.1, Solyc09g075680.1, Solyc01g066400.1, Solyc03g111340.2, Solyc11g042620.1, Solyc10g050440.1, Solyc07g009470.1, Solyc01g105950.2, Solyc08g006470.2, Solyc10g038010.1, Solyc06g016770.2, Solyc02g067610.1, Solyc01g005850.1, Solyc01g010190.2, Solyc03g034260.1, Solyc03g097630.2, Solyc09g061310.2, Solyc06g043210.1, Solyc04g018240.1, Solyc08g067510.1, Solyc05g007080.2,
Solyc08g067390.2, Solyc01g034140.1, Solyc09g056460.1, Solyc11g072040.1, Solyc06g051920.2, Solyc12g005580.1, Solyc01g021660.1, Solyc12g035410.1, Solyc01g017930.1, Solyc07g054980.1, Solyc07g017650.2, Solyc06g036030.1, Solyc03g060530.1, Solyc09g015430.2, Solyc07g014740.2, Solyc08g044500.1, Solyc01g013780.1, Solyc06g019140.1, Solyc01g111920.2, Solyc01g014030.1, Solyc06g083850.2, Solyc10g018500.1, Solyc07g008770.2, Solyc04g011480.2, Solyc01g097890.2,
Solyc05g018430.1, Solyc03g065130.1, Solyc03g120870.2, Solyc12g020020.1, Solyc12g036050.1, Solyc03g123780.2, Solyc06g062950.1, Solyc10g083110.1, Solyc10g037920.1, Solyc12g010870.1, Solyc03g113490.2, Solyc01g067120.2, Solyc01g005110.2, Solyc01g016570.1, Solyc09g057800.1, Solyc05g012070.2, Solyc11g065700.1, Solyc02g063020.1, Solyc00g021490.1, Solyc03g083470.2, Solyc03g114880.1, Solyc04g080700.2, Solyc03g116230.2, Solyc05g005050.2, Solyc10g017860.1,
Solyc01g058650.2, Solyc06g007870.2, Solyc02g077230.2, Solyc10g052880.1, Solyc10g044750.1, Solyc07g006690.2, Solyc03g033500.2, Solyc09g061590.1, Solyc01g016880.1, Solyc09g092760.2, Solyc12g008640.1, Solyc02g071380.2, Solyc03g005220.2, Solyc07g051970.1, Solyc08g029400.1, Solyc02g084110.1

Regulon: Solyc09g014990.2 targets
